MapMan bin: Photosynthesis > photophosphorylation > photosystem II > assembly > assembly factor (Psb32)
Species: Lotus japonicus
Database: MapMan bin assignment (MapMan store resource 543)
Identifier: 1.1.1.3.11
Parent bin: Photosynthesis > photophosphorylation > photosystem II > assembly

Genes assigned to this bin (1):
- lotjagi5g1v0218500
